Pathway: Ribosome - Rugositalea oryzae
KEGG pathway rhz03010
Organism: Rugositalea oryzae (Prokaryotes > Bacteria > Alphaproteobacteria > Rugositalea)
Genes are placed on KEGG's reference pathway by orthology. The organism may not use every step.
Class: Genetic Information Processing > Translation

Genes:
RHPLAN_r01: 16S ribosomal RNA [K01977]
RHPLAN_r02: 23S ribosomal RNA [K01980]
RHPLAN_r03: 5S ribosomal RNA [K01985]
RHPLAN_03620: 30S ribosomal protein S1 [K02945]
RHPLAN_39050: 30S ribosomal protein S2 [K02967]
RHPLAN_41680: 30S ribosomal protein S3 [K02982]
RHPLAN_47820: 30S ribosomal protein S4 [K02986]
RHPLAN_41570: 30S ribosomal protein S5 [K02988]
RHPLAN_44980: 30S ribosomal protein S6 [K02990]
RHPLAN_41780: 30S ribosomal protein S7 [K02992]
RHPLAN_41600: 30S ribosomal protein S8 [K02994]
RHPLAN_38360: 30S ribosomal protein S9 [K02996]
RHPLAN_41750: 30S ribosomal protein S10 [K02946]
RHPLAN_41510: 30S ribosomal protein S11 [K02948]
RHPLAN_41790: 30S ribosomal protein S12 [K02950]
RHPLAN_41520: 30S ribosomal protein S13 [K02952]
RHPLAN_41610: 30S ribosomal protein S14 [K02954]
RHPLAN_01140: 30S ribosomal protein S15 [K02956]
RHPLAN_04670: 30S ribosomal protein S16 [K02959]
RHPLAN_41650: 30S ribosomal protein S17 [K02961]
RHPLAN_44990: 30S ribosomal protein S18 [K02963]
RHPLAN_41700: 30S ribosomal protein S19 [K02965]
RHPLAN_71020: 30S ribosomal protein S20 [K02968]
RHPLAN_17940: 30S ribosomal protein S21 [K02970]
RHPLAN_18650: 30S ribosomal protein S21 [K02970]
RHPLAN_33160: 30S ribosomal protein S21 [K02970]
RHPLAN_41900: 50S ribosomal protein L1 [K02863]
RHPLAN_41710: 50S ribosomal protein L2 [K02886]
RHPLAN_41740: 50S ribosomal protein L3 [K02906]
RHPLAN_41730: 50S ribosomal protein L4 [K02926]
RHPLAN_41620: 50S ribosomal protein L5 [K02931]
RHPLAN_41590: 50S ribosomal protein L6 [K02933]
RHPLAN_45010: 50S ribosomal protein L9 [K02939]
RHPLAN_41830: 50S ribosomal protein L10 [K02864]
RHPLAN_41910: 50S ribosomal protein L11 [K02867]
RHPLAN_41820: 50S ribosomal protein L7/L12 [K02935]
RHPLAN_38350: 50S ribosomal protein L13 [K02871]
RHPLAN_41640: 50S ribosomal protein L14 [K02874]
RHPLAN_41550: 50S ribosomal protein L15 [K02876]
RHPLAN_41670: 50S ribosomal protein L16 [K02878]
RHPLAN_41490: 50S ribosomal protein L17 [K02879]
RHPLAN_41580: 50S ribosomal protein L18 [K02881]
RHPLAN_04640: 50S ribosomal protein L19 [K02884]
RHPLAN_03170: 50S ribosomal protein L20 [K02887]
RHPLAN_05660: 50S ribosomal protein L21 [K02888]
RHPLAN_41690: 50S ribosomal protein L22 [K02890]
RHPLAN_41720: 50S ribosomal protein L23 [K02892]
RHPLAN_41630: 50S ribosomal protein L24 [K02895]
RHPLAN_14900: 50S ribosomal protein L25 [K02897]
RHPLAN_05650: 50S ribosomal protein L2 [K02899]
RHPLAN_07600: 50S ribosomal protein L28 [K02902]
RHPLAN_41660: 50S ribosomal protein L29 [K02904]
RHPLAN_41560: 50S ribosomal protein L30 [K02907]
RHPLAN_18160: 50S ribosomal protein L31 [K02909]
RHPLAN_69450: 50S ribosomal protein L32 [K02911]
RHPLAN_40240: 50S ribosomal protein L33 [K02913]
RHPLAN_66440: 50S ribosomal protein L34 [K02914]
RHPLAN_03180: 50S ribosomal protein L35 [K02916]
RHPLAN_17570: 50S ribosomal protein L36 [K02919]
